Organism: Oryza alta
Source: MapMan bin assignment (PLAZA 5.0)

Genes assigned to this bin (4):
GWHGAZTO035022 GWHGAZTO047226 GWHGAZTO083934 GWHGAZTO093942

MapMan bin: Lipid metabolism > fatty acid biosynthesis > plastidial fatty acid synthase (ptFAS) system > hydroxyacyl-ACP dehydratase (ptHD)
Identifier: 5.1.4.3
Parent bin: Lipid metabolism > fatty acid biosynthesis > plastidial fatty acid synthase (ptFAS) system
